Organism: Oryza glaberrima

Inferred computationally, by protein orthology, from the curated rice pathway; names of forms and residue numbers follow that pathway's proteins.

Steps:

(1) (-)-(4S)-limonene synthase (plastid)
Equation: GPP -> (-)-limonene + PPi
Takes place in: plastid stroma
Enzyme or catalyst: (4S)-limonene synthase, (4S)-limonene synthase activity (EC 4.2.3.16)
Where:
  GPP = geranyl diphosphate
  (-)-limonene = (4S)-limonene
  (4S)-limonene synthase = any of Homologues of exostosin family protein (LOC_OS01G01780.1), ORGLA01G0194700
  Homologues of exostosin family protein (LOC_OS01G01780.1) = any of ORGLA07G0232400, LOC127780036

Members (3): LOC127780036, ORGLA01G0194700, ORGLA07G0232400

These steps make up the pathway: Monoterpene biosynthesis
Plant Reactome R-OGL-1119274; GO: monoterpene biosynthetic process (GO:0043693)

Part of: Secondary metabolism